# Bacterial secretion system - Staphylococcus agnetis
KEGG pathway sagq03070
Organism: Staphylococcus agnetis (Prokaryotes > Bacteria > Bacilli > Staphylococcus)
Genes are placed on KEGG's reference pathway by orthology. The organism may not use every step.
Class: Environmental Information Processing > Membrane transport

## Genes
secA (EP23_00005): preprotein translocase subunit SecA [K03070; EC 7.4.2.8]
secA2 (EP23_09020): accessory Sec system translocase SecA2 [K03070; EC 7.4.2.8]
secE (EP23_11195): preprotein translocase subunit SecE [K03073]
secG (EP23_00185): preprotein translocase subunit SecG [K03075]
secY (EP23_06845): preprotein translocase subunit SecY [K03076]
secY2 (EP23_09040): preprotein translocase subunit SecY [K03076]
ffh (EP23_02190): signal recognition particle protein [K03106; EC 3.6.5.4]
ftsY (EP23_02180): fused signal recognition particle receptor [K03110]
yajC (EP23_04030): preprotein translocase subunit YajC [K03210]
yidC (EP23_06240): YidC/Oxa1 family membrane protein insertase [K03217]
secDF (EP23_04025): SecD/SecF fusion protein [K12257]
